GDP-alpha-D-mannose biosynthesis in Pseudomonas putida KT2440

Class: Nucleotide-sugar biosynthesis. Proteins placed by automatic annotation (unreviewed entries).

Sub-pathway: GDP-alpha-D-mannose from alpha-D-mannose 1-phosphate (GTP route)
Step 1 of 1: mannose-1-phosphate guanylyltransferase (EC 2.7.7.13); mannose-6-phosphate isomerase (EC 5.3.1.8). Genes: PP_1776 (Q88M00)
  alpha-D-mannose 1-phosphate + GTP + H(+) = GDP-alpha-D-mannose + diphosphate [RHEA:15229]
  D-mannose 6-phosphate = D-fructose 6-phosphate [RHEA:12356]
